Generation of superoxide radicals

Organism: Picea abies
Source: Plant Reactome R-PAB-9607185

Inferred computationally, by protein orthology, from the curated rice pathway; names of forms and residue numbers follow that pathway's proteins.

Parent pathway: Reactive oxygen species (ROS) homeostasis

Steps (the source gives no order):

1. RBOH generate superoxide from oxygen in plastid
Equation: NADPH [plastid stroma] + 2 O2 [plastid] => H+ [plastid stroma] + NADP+ [plastid stroma] + 2 O2.- [chloroplast]
Catalyst: RBOH / NADPH oxidase [chloroplast thylakoid membrane], superoxide-generating NAD(P)H oxidase activity (EC 1.6.3)
Where:
  O2.- = superoxide
  RBOH / NADPH oxidase = any of RBOHE, RBOHF
Leads on, in another pathway, to: Superoxide dismutase plastid (in Removal of superoxide radicals)

2. RBOHs generate superoxide from oxygen during respiration in the mitochondria
Equation: NADPH + 2 O2 => H+ + NADP+ + 2 O2.-
Takes place in: mitochondrial matrix
Catalyst: MA_18674g0010 [mitochondrion], superoxide-generating NAD(P)H oxidase activity (EC 1.6.3)
Leads on, in another pathway, to: Superoxide dismutase mt (in Removal of superoxide radicals)

3. RBOHs generate superoxide from oxygen in plasma membrane
Equation: O2 + NADPH => NADP+ + H+ + O2.-
Takes place in: cytosol
Catalyst: Homologues of RBOHH [plasma membrane], superoxide-generating NAD(P)H oxidase activity (EC 1.6.3)
Where:
  Homologues of RBOHH = any of MA_84376g0010, MA_12253g0010, MA_10427209g0020, MA_107643g0010
Leads on, in another pathway, to: Superoxide dismutase cytosol (in Removal of superoxide radicals)

4. Phosphorylation of RBOHH
Equation: ATP [cytosol] + Homologues of RBOHH [plasma membrane] => ADP [cytosol] + Homologues of phospho-RBOHH [plasma membrane]
Catalyst: CPK 5/13 [cytosol], obsolete calcium-dependent protein kinase activity
Where:
  Homologues of phospho-RBOHH = any of phospho-MA_84376g0010, phospho-MA_12253g0010, phospho-MA_10427209g0020, phospho-MA_107643g0010
  phospho-MA_84376g0010: with phosphorylated residue
  phospho-MA_12253g0010: with phosphorylated residue
  phospho-MA_10427209g0020: with phosphorylated residue
  phospho-MA_107643g0010: with phosphorylated residue
  CPK 5/13 = any of CPK13, CPK5

Members (5): MA_10427209g0020, MA_107643g0010, MA_12253g0010, MA_18674g0010, MA_84376g0010
Oryza sativa Japonica Group genes: CPK13, CPK5, RBOHE, RBOHF